Coenzyme metabolism > chlorophyll metabolism > chlorophyll biosynthesis > Mg-protoporphyrin IX monomethylester cyclase complex
Medicago truncatula, MapMan bin assignment (PLAZA 5.0)

Identifier: 7.13.1.3
Parent bin: Coenzyme metabolism > chlorophyll metabolism > chlorophyll biosynthesis
Child terms with annotated genes: Coenzyme metabolism > chlorophyll metabolism > chlorophyll biosynthesis > Mg-protoporphyrin IX monomethylester cyclase complex > catalytic component CRD1 (1); Coenzyme metabolism > chlorophyll metabolism > chlorophyll biosynthesis > Mg-protoporphyrin IX monomethylester cyclase complex > scaffolding component LCAA (1)

Coenzyme metabolism > chlorophyll metabolism > chlorophyll biosynthesis > Mg-protoporphyrin IX monomethylester cyclase complex > catalytic component CRD1 (1):
- Medtr7g088340

Coenzyme metabolism > chlorophyll metabolism > chlorophyll biosynthesis > Mg-protoporphyrin IX monomethylester cyclase complex > scaffolding component LCAA (1):
Medtr3g062920
